Organism: Glycine max
Source: PlantRegMap
Method: promoter motif matches that lie in conserved elements or pass the FunTFBS conservation filter

Targets with a functional binding site (FunTFBS) (30):
Glyma.15G238500, Glyma.08G133500, Glyma.06G297700, Glyma.07G190100, Glyma.01G207300, Glyma.09G119300, Glyma.18G107700, Glyma.20G235300, Glyma.17G123500, Glyma.13G200100, Glyma.19G099000, Glyma.05G015000, Glyma.01G050500, Glyma.03G137300, Glyma.01G167800, Glyma.20G089200, Glyma.07G226000, Glyma.16G131800, Glyma.02G252700, Glyma.19G094400, Glyma.10G293500, Glyma.18G224500, Glyma.20G224400, Glyma.18G034200, Glyma.U012700,
Glyma.11G110200, Glyma.07G077000, Glyma.03G208500, Glyma.10G021400, Glyma.10G153000

Targets with a motif in a conserved element (49):
Glyma.01G091900, Glyma.01G171500, Glyma.02G170800, Glyma.02G305900, Glyma.03G189100, Glyma.04G079700, Glyma.04G091800, Glyma.05G190100, Glyma.05G247100, Glyma.06G022400, Glyma.06G081300, Glyma.06G093000, Glyma.06G144100, Glyma.06G285300, Glyma.06G309300, Glyma.07G004800, Glyma.08G003300, Glyma.08G014900, Glyma.08G055500, Glyma.08G072300, Glyma.08G200800, Glyma.09G164400, Glyma.09G213700, Glyma.10G125000, Glyma.11G034500,
Glyma.11G064800, Glyma.11G130000, Glyma.12G120400, Glyma.12G129800, Glyma.12G192900, Glyma.13G035500, Glyma.13G091900, Glyma.13G170600, Glyma.13G309600, Glyma.13G335400, Glyma.14G007100, Glyma.14G129700, Glyma.14G138600, Glyma.14G153900, Glyma.15G104400, Glyma.15G156700, Glyma.16G024200, Glyma.17G093300, Glyma.17G127700, Glyma.17G133700, Glyma.17G253000, Glyma.18G005700, Glyma.18G030200, Glyma.18G107300

Regulon: Glyma.09G014300 targets
